Pathway: Biotin metabolism - Hydrogenobacter thermophilus
KEGG pathway hte00780
Organism: Hydrogenobacter thermophilus (Prokaryotes > Bacteria > Aquificota > Hydrogenobacter)
Projected from a reference pathway through KEGG orthologs, so not all of it need apply to this organism.
Class: Metabolism > Metabolism of cofactors and vitamins

## Pimeloyl-ACP biosynthesis, BioC-BioH pathway, malonyl-ACP => pimeloyl-ACP (module M00572, complete in this genome)
1) Malonyl-[acyl-carrier protein] => Malonyl-[acp] methyl ester. S-Adenosyl-L-methionine + Malonyl-[acyl-carrier protein] <=> S-Adenosyl-L-homocysteine + Malonyl-[acp] methyl ester (R09543, EC 2.1.1.197). Catalysed by malonyl-CoA O-methyltransferase: Hydth_1841.
2) Malonyl-[acp] methyl ester => 3-Ketoglutaryl-[acp] methyl ester. Malonyl-[acp] methyl ester + Malonyl-[acyl-carrier protein] <=> 3-Ketoglutaryl-[acp] methyl ester + CO2 + Acyl-carrier protein (R10115, EC 2.3.1.179). Catalysed by 3-oxoacyl-[acyl-carrier-protein] synthase II: Hydth_0243.
3) 3-Ketoglutaryl-[acp] methyl ester => 3-Hydroxyglutaryl-[acp] methyl ester. 3-Ketoglutaryl-[acp] methyl ester + NADPH + H+ <=> 3-Hydroxyglutaryl-[acp] methyl ester + NADP+ (R10116, EC 1.1.1.100). Catalysed by 3-oxoacyl-[acyl-carrier protein] reductase: Hydth_0486.
4) 3-Hydroxyglutaryl-[acp] methyl ester => Enoylglutaryl-[acp] methyl ester. 3-Hydroxyglutaryl-[acp] methyl ester <=> Enoylglutaryl-[acp] methyl ester + H2O (R10117, EC 4.2.1.59). Catalysed by 3-hydroxyacyl-[acyl-carrier-protein] dehydratase: Hydth_0629.
5) Enoylglutaryl-[acp] methyl ester => Glutaryl-[acp] methyl ester. Enoylglutaryl-[acp] methyl ester + NADPH + H+ <=> Glutaryl-[acp] methyl ester + NADP+ (R10118, EC 1.3.1.10). Catalysed by enoyl-[acyl-carrier protein] reductase I: Hydth_0010.
6) Glutaryl-[acp] methyl ester => 3-Ketopimeloyl-[acp] methyl ester. Glutaryl-[acp] methyl ester + Malonyl-[acyl-carrier protein] <=> 3-Ketopimeloyl-[acp] methyl ester + CO2 + Acyl-carrier protein (R10119, EC 2.3.1.179). Catalysed by 3-oxoacyl-[acyl-carrier-protein] synthase II: Hydth_0243.
7) 3-Ketopimeloyl-[acp] methyl ester => 3-Hydroxypimeloyl-[acp] methyl ester. 3-Ketopimeloyl-[acp] methyl ester + NADPH + H+ <=> 3-Hydroxypimeloyl-[acp] methyl ester + NADP+ (R10120, EC 1.1.1.100). Catalysed by 3-oxoacyl-[acyl-carrier protein] reductase: Hydth_0486.
8) 3-Hydroxypimeloyl-[acp] methyl ester => Enoylpimeloyl-[acp] methyl ester. 3-Hydroxypimeloyl-[acp] methyl ester <=> Enoylpimeloyl-[acp] methyl ester + H2O (R10121, EC 4.2.1.59). Catalysed by 3-hydroxyacyl-[acyl-carrier-protein] dehydratase: Hydth_0629.
9) Enoylpimeloyl-[acp] methyl ester => Pimeloyl-[acyl-carrier protein] methyl ester. Enoylpimeloyl-[acp] methyl ester + NADPH + H+ <=> Pimeloyl-[acyl-carrier protein] methyl ester + NADP+ (R10122, EC 1.3.1.10). Catalysed by enoyl-[acyl-carrier protein] reductase I: Hydth_0010.
10) Pimeloyl-[acyl-carrier protein] methyl ester => Pimeloyl-[acyl-carrier protein]. Pimeloyl-[acyl-carrier protein] methyl ester + H2O <=> Pimeloyl-[acyl-carrier protein] + Methanol (R09725, EC 3.1.1.85). Catalysed by pimeloyl-[acyl-carrier protein] methyl ester esterase: Hydth_1842.

## Biotin biosynthesis, pimeloyl-ACP/CoA => biotin (module M00123, complete in this genome)
1) Pimeloyl-[acyl-carrier protein] => 8-Amino-7-oxononanoate. Pimeloyl-[acyl-carrier protein] + L-Alanine <=> 8-Amino-7-oxononanoate + Acyl-carrier protein + CO2 (R10124, EC 2.3.1.47). Catalysed by 8-amino-7-oxononanoate synthase: Hydth_1343.
2) New starting compound: Pimeloyl-CoA => 8-Amino-7-oxononanoate. Pimeloyl-CoA + L-Alanine <=> 8-Amino-7-oxononanoate + CoA + CO2 (R03210, EC 2.3.1.47). Catalysed by 8-amino-7-oxononanoate synthase: Hydth_1343.
3) 8-Amino-7-oxononanoate => 7,8-Diaminononanoate. S-Adenosyl-L-methionine + 8-Amino-7-oxononanoate <=> S-Adenosyl-4-methylthio-2-oxobutanoate + 7,8-Diaminononanoate (R03231, EC 2.6.1.62). Catalysed by adenosylmethionine---8-amino-7-oxononanoate aminotransferase: Hydth_0098.
4) 7,8-Diaminononanoate => Dethiobiotin. ATP + 7,8-Diaminononanoate + CO2 <=> ADP + Orthophosphate + Dethiobiotin (R03182, EC 6.3.3.3). Catalysed by dethiobiotin synthetase: Hydth_1246.
5) Dethiobiotin => Biotin. Dethiobiotin + Sulfur donor + 2 S-Adenosyl-L-methionine + 2 e- + 2 H+ <=> Biotin + 2 L-Methionine + 2 5'-Deoxyadenosine (R01078, EC 2.8.1.6). Catalysed by biotin synthase: Hydth_1264.

## Further reactions
- Pimelate => Pimeloyl-CoA. ATP + Pimelate + CoA <=> AMP + Diphosphate + Pimeloyl-CoA (R03209, EC 6.2.1.14). Catalysed by 6-carboxyhexanoate--CoA ligase: Hydth_1756.
- 8-Amino-7-(carboxyamino)nonanoate => Dethiobiotin. 8-Amino-7-(carboxyamino)nonanoate + ATP <=> Dethiobiotin + ADP + Orthophosphate (R12934, EC 6.3.3.3). Catalysed by dethiobiotin synthetase: Hydth_1246.
- Biotin => Biotinyl-5'-AMP. ATP + Biotin <=> Diphosphate + Biotinyl-5'-AMP (R01074, EC 6.3.4.15). Catalysed by BirA family transcriptional regulator, biotin operon repressor / biotin---[acetyl-CoA-carboxylase] ligase: Hydth_0097.
- Biotinyl-5'-AMP => Holo-[carboxylase]. Biotinyl-5'-AMP + Apo-[carboxylase] <=> AMP + Holo-[carboxylase] (R05145, EC 6.3.4.15). Catalysed by BirA family transcriptional regulator, biotin operon repressor / biotin---[acetyl-CoA-carboxylase] ligase: Hydth_0097.

## Modules complete in this genome
- Biotin biosynthesis, pimeloyl-ACP/CoA => biotin (M00123)
- Pimeloyl-ACP biosynthesis, BioC-BioH pathway, malonyl-ACP => pimeloyl-ACP (M00572)
- Biotin biosynthesis, BioW pathway, pimelate => pimeloyl-CoA => biotin (M00577)
